Phospholipid metabolism in Escherichia coli O127:H6 str. E2348/69

Class: Lipid metabolism. Proteins placed by automatic annotation (unreviewed entries).

Member: phosphate acyltransferase (EC 2.3.1.274). Genes: plsX (E2348C_1182, B7UPA6)
  a fatty acyl-[ACP] + phosphate = an acyl phosphate + holo-[ACP] [RHEA:42292]
